RNA biosynthesis > transcriptional regulation > AHL transcription factor superfamily > clade-A transcription factor (AHL)
Lolium perenne, MapMan bin assignment (PLAZA 5.0)

Identifier: 15.5.8.1
Parent bin: RNA biosynthesis > transcriptional regulation > AHL transcription factor superfamily

Genes assigned to this bin (12):
V3.Lp_chr1_0G6180, V3.Lp_chr2_0G20216, V3.Lp_chr3_0G24534, V3.Lp_chr3_0G25430, V3.Lp_chr3_0G9604, V3.Lp_chr4_0G18894, V3.Lp_chr6_0G14486, V3.Lp_chr6_0G19238, V3.Lp_chr7_0.1G4752, V3.Lp_chr7_0.1G5058, V3.Lp_chr7_0.1G6784, V3.Lp_scaffold_6766G2
